XMP biosynthesis via salvage pathway in Rhodovulum marinum

Class: Purine metabolism. Proteins placed by automatic annotation (unreviewed entries).

Sub-pathway: XMP from xanthine
Step 1 of 1: xanthine phosphoribosyltransferase (EC 2.4.2.22); hypoxanthine phosphoribosyltransferase (EC 2.4.2.8). Genes: gpt (EV662_103171, A0A4R2Q358)
  XMP + diphosphate = xanthine + 5-phospho-alpha-D-ribose 1-diphosphate [RHEA:10800]
  GMP + diphosphate = guanine + 5-phospho-alpha-D-ribose 1-diphosphate [RHEA:25424]
  IMP + diphosphate = hypoxanthine + 5-phospho-alpha-D-ribose 1-diphosphate [RHEA:17973]
